Methane metabolism - Candidatus Borrelia fainii
KEGG pathway bfai00680
Organism: Candidatus Borrelia fainii (Prokaryotes > Bacteria > Spirochaetota > Borrelia)
Genes are placed on KEGG's reference pathway by orthology. The organism may not use every step.
Class: Metabolism > Energy metabolism

## Formaldehyde assimilation, ribulose monophosphate pathway (module M00345, partly present)
1) D-Ribulose 5-phosphate + Formaldehyde => D-arabino-Hex-3-ulose 6-phosphate. Reaction R05338. No gene is listed for this step.
2) D-arabino-Hex-3-ulose 6-phosphate => D-Fructose 6-phosphate. Reaction R05339. No gene is listed for this step.
3) D-Fructose 6-phosphate => D-Fructose 1,6-bisphosphate. ATP + D-Fructose 6-phosphate <=> ADP + D-Fructose 1,6-bisphosphate (R00756, EC 2.7.1.11). Catalysed by 6-phosphofructokinase 1: pfkA (BOFE_01470).
4) D-Fructose 1,6-bisphosphate <=> D-Glyceraldehyde 3-phosphate. D-Fructose 1,6-bisphosphate <=> Glycerone phosphate + D-Glyceraldehyde 3-phosphate (R01068, EC 4.1.2.13). Catalysed by fructose-bisphosphate aldolase, class II: fba (BOFE_04200).

## Further reactions
* Glycine => L-Serine. 5,10-Methylenetetrahydrofolate + Glycine + H2O <=> Tetrahydrofolate + L-Serine (R00945, EC 2.1.2.1). Catalysed by glycine hydroxymethyltransferase: glyA (BOFE_02680).
* 2-Phospho-D-glycerate <=> Phosphoenolpyruvate. 2-Phospho-D-glycerate <=> Phosphoenolpyruvate + H2O (R00658, EC 4.2.1.11). Catalysed by enolase 1/2/3: eno (BOFE_05240).
* Acetate <=> Acetyl phosphate. ATP + Acetate <=> ADP + Acetyl phosphate (R00315, EC 2.7.2.1). Catalysed by acetate kinase: ackA (BOFE_02490).
* Acetyl phosphate <=> Acetyl-CoA. Acetyl-CoA + Orthophosphate <=> CoA + Acetyl phosphate (R00230, EC 2.3.1.8). Catalysed by phosphate acetyltransferase: pta (BOFE_02800).
* L-Serine => 5,10-Methylenetetrahydromethanopterin. L-Serine + 5,6,7,8-Tetrahydromethanopterin <=> 5,10-Methylenetetrahydromethanopterin + Glycine + H2O (R09099, EC 2.1.2.1). Catalysed by glycine hydroxymethyltransferase: glyA.
* 2-Phospho-D-glycerate <=> 3-Phospho-D-glycerate (R01518, EC 5.4.2.11). Catalysed by 2,3-bisphosphoglycerate-dependent phosphoglycerate mutase: gpmA (BOFE_02150).
